Gut microbiome atlas model msp_0989: Transport
Organism: unclassified Coprococcus (metagenomic species pangenome msp_0989)
161 reactions.
The model file names no subsystems; reactions are grouped by the subsystem or pathway that their identifiers have in BiGG, VMH, KEGG or MetaCyc, so a group may be only a fragment of its pathway.

1. t_Cl
   Cl- [boundary] ⇌ Cl- [cytosol]

2. t_Sulfate
   Sulfate [boundary] ⇌ Sulfate [cytosol]

3. t_Cu2+
   Cu2+ [boundary] ⇌ Cu2+ [cytosol]

4. t_Mg
   Mg [boundary] ⇌ Mg [cytosol]

5. t_Ca2+
   Ca2+ [boundary] ⇌ Ca2+ [cytosol]

6. t_NH3
   NH3 [boundary] ⇌ NH3 [cytosol]

7. t_H2O
   H2O [boundary] ⇌ H2O [cytosol]

8. t_Biomass
   Biomass [boundary] ⇌ Biomass [cytosol]

9. t_Butyrate
   Butyrate [boundary] ⇌ Butyrate [cytosol]

10. t_D-Lactate
   D-Lactate [boundary] ⇌ D-Lactate [cytosol]

11. t_Ethanol
   Ethanol [boundary] ⇌ Ethanol [cytosol]

12. t_Formate
   Formate [boundary] ⇌ Formate [cytosol]

13. t_H2
   H2 [boundary] ⇌ H2 [cytosol]

14. t_L-Lactate
   L-Lactate [boundary] ⇌ L-Lactate [cytosol]

15. t_Nitrite
   Nitrite [boundary] ⇌ Nitrite [cytosol]

16. t_Phosphate
   Phosphate [boundary] ⇌ Phosphate [cytosol]

17. t_Propionate
   Propionate [boundary] ⇌ Propionate [cytosol]

18. t_O2
   O2 [boundary] ⇌ O2 [cytosol]

19. t_D-Glucose
   D-Glucose [boundary] ⇌ D-Glucose [cytosol]

20. t_CO2
   CO2 [boundary] ⇌ CO2 [cytosol]

21. t_Acetate
   Acetate [boundary] ⇌ Acetate [cytosol]

22. t_Succinate
   Succinate [boundary] ⇌ Succinate [cytosol]

23. t_H2S
   H2S [boundary] ⇌ H2S [cytosol]

24. t_Fe2
   Fe2+ [boundary] ⇌ Fe2+ [cytosol]

25. t_fe3
   fe3 [boundary] ⇌ fe3 [cytosol]

26. t_Acetaldehyde
   Acetaldehyde [boundary] ⇌ Acetaldehyde [cytosol]

27. t_Adenosine
   Adenosine [boundary] ⇌ Adenosine [cytosol]

28. t_Allantoin
   Allantoin [boundary] ⇌ Allantoin [cytosol]

29. t_AMP
   AMP [boundary] ⇌ AMP [cytosol]

30. t_Amylotriose
   Amylotriose [boundary] ⇌ Amylotriose [cytosol]

31. t_BIOT
   BIOT [boundary] ⇌ BIOT [cytosol]

32. t_Choline
   Choline [boundary] ⇌ Choline [cytosol]

33. t_Cytidine
   Cytidine [boundary] ⇌ Cytidine [cytosol]

34. t_Cytosine
   Cytosine [boundary] ⇌ Cytosine [cytosol]

35. t_DAlanine
   D-Alanine [boundary] ⇌ D-Alanine [cytosol]

36. t_Deoxyadenosine
   Deoxyadenosine [boundary] ⇌ Deoxyadenosine [cytosol]

37. t_Deoxycytidine
   Deoxycytidine [boundary] ⇌ Deoxycytidine [cytosol]

38. t_Deoxyguanosine
   Deoxyguanosine [boundary] ⇌ Deoxyguanosine [cytosol]

39. t_Deoxyinosine
   Deoxyinosine [boundary] ⇌ Deoxyinosine [cytosol]

40. t_Deoxyuridine
   Deoxyuridine [boundary] ⇌ Deoxyuridine [cytosol]

41. t_DRibose
   D-Ribose [boundary] ⇌ D-Ribose [cytosol]

42. t_DSerine
   D-Serine [boundary] ⇌ D-Serine [cytosol]

43. t_GLUM
   GLUM [boundary] ⇌ GLUM [cytosol]

44. t_Glycerol
   Glycerol [boundary] ⇌ Glycerol [cytosol]

45. t_GSH
   GSH [boundary] ⇌ GSH [cytosol]

46. t_Guanine
   Guanine [boundary] ⇌ Guanine [cytosol]

47. t_H2S2O3
   H2S2O3 [boundary] ⇌ H2S2O3 [cytosol]

48. t_Heme
   Heme [boundary] ⇌ Heme [cytosol]

49. t_Homocysteine
   Homocysteine [boundary] ⇌ Homocysteine [cytosol]

50. t_HYXN
   HYXN [boundary] ⇌ HYXN [cytosol]

51. t_Inosine
   Inosine [boundary] ⇌ Inosine [cytosol]

52. t_LACT
   LACT [boundary] ⇌ LACT [cytosol]

53. t_LAlanine
   L-Alanine [boundary] ⇌ L-Alanine [cytosol]

54. t_LArabinose
   L-Arabinose [boundary] ⇌ L-Arabinose [cytosol]

55. t_LArginine
   L-Arginine [boundary] ⇌ L-Arginine [cytosol]

56. t_LAsparagine
   L-Asparagine [boundary] ⇌ L-Asparagine [cytosol]

57. t_LAspartate
   L-Aspartate [boundary] ⇌ L-Aspartate [cytosol]

58. t_LCysteine
   L-Cysteine [boundary] ⇌ L-Cysteine [cytosol]

59. t_LGlutamate
   L-Glutamate [boundary] ⇌ L-Glutamate [cytosol]

60. t_LGlutamine
   L-Glutamine [boundary] ⇌ L-Glutamine [cytosol]

61. t_LHistidine
   L-Histidine [boundary] ⇌ L-Histidine [cytosol]

62. t_LInositol
   L-Inositol [boundary] ⇌ L-Inositol [cytosol]

63. t_LIsoleucine
   L-Isoleucine [boundary] ⇌ L-Isoleucine [cytosol]

64. t_LLeucine
   L-Leucine [boundary] ⇌ L-Leucine [cytosol]

65. t_LLysine
   L-Lysine [boundary] ⇌ L-Lysine [cytosol]

66. t_LMethionine
   L-Methionine [boundary] ⇌ L-Methionine [cytosol]

67. t_LPhenylalanine
   L-Phenylalanine [boundary] ⇌ L-Phenylalanine [cytosol]

68. t_LThreonine
   L-Threonine [boundary] ⇌ L-Threonine [cytosol]

69. t_LTryptophan
   L-Tryptophan [boundary] ⇌ L-Tryptophan [cytosol]

70. t_LTyrosine
   L-Tyrosine [boundary] ⇌ L-Tyrosine [cytosol]

71. t_LValine
   L-Valine [boundary] ⇌ L-Valine [cytosol]

72. t_Maltose
   Maltose [boundary] ⇌ Maltose [cytosol]

73. t_Niacin
   Niacin [boundary] ⇌ Niacin [cytosol]

74. t_Ornithine
   Ornithine [boundary] ⇌ Ornithine [cytosol]

75. t_PPi
   PPi [boundary] ⇌ PPi [cytosol]

76. t_Pyridoxol
   Pyridoxol [boundary] ⇌ Pyridoxol [cytosol]

77. t_XAN
   XAN [boundary] ⇌ XAN [cytosol]

78. t_1,3Propanediol
   1,3-Propanediol [boundary] ⇌ 1,3-Propanediol [cytosol]

79. t_5Deoxyadenosine
   5'-Deoxyadenosine [boundary] ⇌ 5'-Deoxyadenosine [cytosol]

80. t_Acetoacetate
   Acetoacetate [boundary] ⇌ Acetoacetate [cytosol]

81. t_Carnosine
   Carnosine [boundary] ⇌ Carnosine [cytosol]

82. t_Citrate
   Citrate [boundary] ⇌ Citrate [cytosol]

83. t_CysGly
   Cys-Gly [boundary] ⇌ Cys-Gly [cytosol]

84. t_Dulcose
   Dulcose [boundary] ⇌ Dulcose [cytosol]

85. t_Glycine
   Glycine [boundary] ⇌ Glycine [cytosol]

86. t_Glycolaldehyde
   Glycolaldehyde [boundary] ⇌ Glycolaldehyde [cytosol]

87. t_LProline
   L-Proline [boundary] ⇌ L-Proline [cytosol]

88. t_Maltohexaose
   Maltohexaose [boundary] ⇌ Maltohexaose [cytosol]

89. t_Methanol
   Methanol [boundary] ⇌ Methanol [cytosol]

90. t_NAcetylDglucosamine
   N-Acetyl-D-glucosamine [boundary] ⇌ N-Acetyl-D-glucosamine [cytosol]

91. t_PM
   PM [boundary] ⇌ PM [cytosol]

92. t_Putrescine
   Putrescine [boundary] ⇌ Putrescine [cytosol]

93. t_Pyridoxal
   Pyridoxal [boundary] ⇌ Pyridoxal [cytosol]

94. t_Riboflavin
   Riboflavin [boundary] ⇌ Riboflavin [cytosol]

95. t_Sorbitol
   Sorbitol [boundary] ⇌ Sorbitol [cytosol]

96. t_Spermidine
   Spermidine [boundary] ⇌ Spermidine [cytosol]

97. t_Sucrose
   Sucrose [boundary] ⇌ Sucrose [cytosol]

98. t_Taurine
   Taurine [boundary] ⇌ Taurine [cytosol]

99. t_Thiamin
   Thiamin [boundary] ⇌ Thiamin [cytosol]

100. t_Thyminose
   Thyminose [boundary] ⇌ Thyminose [cytosol]

101. t_Uracil
   Uracil [boundary] ⇌ Uracil [cytosol]

102. t_Uridine
   Uridine [boundary] ⇌ Uridine [cytosol]

103. t_Mn2+
   Mn2+ [boundary] ⇌ Mn2+ [cytosol]

104. t_Formaldehyde
   Formaldehyde [boundary] ⇌ Formaldehyde [cytosol]

105. t_Fumarate
   Fumarate [boundary] ⇌ Fumarate [cytosol]

106. t_Oxidized glutathione
   Oxidized glutathione [boundary] ⇌ Oxidized glutathione [cytosol]

107. t_Adenine
   Adenine [boundary] ⇌ Adenine [cytosol]

108. t_Nicotinamide
   Nicotinamide [boundary] ⇌ Nicotinamide [cytosol]

109. t_4-Hydroxybenzoate
   4-Hydroxybenzoate [boundary] ⇌ 4-Hydroxybenzoate [cytosol]

110. t_Co2+
   Co2+ [boundary] ⇌ Co2+ [cytosol]

111. t_D-Arabinose
   D-Arabinose [boundary] ⇌ D-Arabinose [cytosol]

112. t_D-Glutamate
   D-Glutamate [boundary] ⇌ D-Glutamate [cytosol]

113. t_Nitrate
   Nitrate [boundary] ⇌ Nitrate [cytosol]

114. t_Chorismate
   Chorismate [boundary] ⇌ Chorismate [cytosol]

115. t_Folate
   Folate [boundary] ⇌ Folate [cytosol]

116. t_N-Acetyl-D-mannosamine
   N-Acetyl-D-mannosamine [boundary] ⇌ N-Acetyl-D-mannosamine [cytosol]

117. t_Siroheme
   Siroheme [boundary] ⇌ Siroheme [cytosol]

118. t_Menaquinone 7
   Menaquinone 7 [boundary] ⇌ Menaquinone 7 [cytosol]

119. NADH dehydrogenase (menaquinone-7 & 4 protons) (rxn13727), EC 1.6.5.3
   NADH [cytosol] + 5 H+ [cytosol] + Menaquinone 7 [cytosol] → NAD [cytosol] + mql7 [cytosol] + 4 H+ [extracellularC]

120. NADH dehydrogenase (Menaquinone 7 & 2 protons) (rxn12665)
   NADH [cytosol] + 3 H+ [cytosol] + Menaquinone 7 [cytosol] → NAD [cytosol] + mql7 [cytosol] + 2 H+ [extracellularC]

121. t_2-Demethylmenaquinone 8
   2-Demethylmenaquinone 8 [boundary] ⇌ 2-Demethylmenaquinone 8 [cytosol]

122. NADH dehydrogenase (demethylmenaquinone-8 & 3 protons) (periplasm) (rxn08974), EC 1.6.5.3
   NADH [cytosol] + 2-Demethylmenaquinone 8 [cytosol] + H+ [extracellularC] → NAD [cytosol] + 2-Demethylmenaquinol 8 [cytosol]

123. NADH dehydrogenase (demethylmenaquinone-8 & 2.8 protons) (rxn10124), EC 1.6.5.3
   NADH [cytosol] + 3.8 H+ [cytosol] + 2-Demethylmenaquinone 8 [cytosol] → NAD [cytosol] + 2-Demethylmenaquinol 8 [cytosol] + 2.8 H+ [extracellularC]

124. t_Menaquinone 8
   Menaquinone 8 [boundary] ⇌ Menaquinone 8 [cytosol]

125. NADH dehydrogenase (menaquinone-8 & 3 protons) (periplasm) (rxn08973), EC 1.6.5.3
   NADH [cytosol] + 4 H+ [cytosol] + Menaquinone 8 [cytosol] → NAD [cytosol] + Menaquinol 8 [cytosol] + 3 H+ [extracellularC]

126. NADH dehydrogenase (menaquinone-8 & 2 protons) (rxn10123), EC 1.6.5.3
   NADH [cytosol] + 3 H+ [cytosol] + Menaquinone 8 [cytosol] → NAD [cytosol] + Menaquinol 8 [cytosol] + 2 H+ [extracellularC]

127. t_Ubiquinone-8
   Ubiquinone-8 [boundary] ⇌ Ubiquinone-8 [cytosol]

128. t_2-Oxobutyrate
   2-Oxobutyrate [boundary] ⇌ 2-Oxobutyrate [cytosol]

129. t_3MOP
   3MOP [boundary] ⇌ 3MOP [cytosol]

130. t_ABEE
   ABEE [boundary] ⇌ ABEE [cytosol]

131. t_Neu5Ac
   Neu5Ac [boundary] ⇌ Neu5Ac [cytosol]

132. t_Glycerol-3-phosphate
   Glycerol-3-phosphate [boundary] ⇌ Glycerol-3-phosphate [cytosol]

133. t_H+
   H+ [boundary] ⇌ H+ [cytosol]

134. t_indol
   indol [boundary] ⇌ indol [cytosol]

135. t_Nicotinamide ribonucleotide
   Nicotinamide ribonucleotide [boundary] ⇌ Nicotinamide ribonucleotide [cytosol]

136. t_PAN
   PAN [boundary] ⇌ PAN [cytosol]

137. t_Pyridoxal phosphate
   Pyridoxal phosphate [boundary] ⇌ Pyridoxal phosphate [cytosol]

138. t_Zn2+
   Zn2+ [boundary] ⇌ Zn2+ [cytosol]

139. t_1,2-Diacyl-sn-glycerol dioctadecanoyl
   1,2-Diacyl-sn-glycerol dioctadecanoyl [boundary] ⇌ 1,2-Diacyl-sn-glycerol dioctadecanoyl [cytosol]

140. t_meso-2,6-Diaminopimelate
   meso-2,6-Diaminopimelate [boundary] ⇌ meso-2,6-Diaminopimelate [cytosol]

141. t_L-Serine
   L-Serine [boundary] ⇌ L-Serine [cytosol]

142. t_D-Fructose
   D-Fructose [boundary] ⇌ D-Fructose [cytosol]

143. t_D-Mannose
   D-Mannose [boundary] ⇌ D-Mannose [cytosol]

144. t_Oxalate
   Oxalate [boundary] ⇌ Oxalate [cytosol]

145. t_beta D-Galactose
   beta D-Galactose [boundary] ⇌ beta D-Galactose [cytosol]

146. t_L-Fucose
   L-Fucose [boundary] ⇌ L-Fucose [cytosol]

147. t_Arabinan
   Arabinan [boundary] ⇌ Arabinan [cytosol]

148. t_Starch
   Starch [boundary] ⇌ Starch [cytosol]

149. t_octanoate
   octanoate [boundary] ⇌ octanoate [cytosol]

150. t_Melibiose
   Melibiose [boundary] ⇌ Melibiose [cytosol]

151. t_Amylose
   Amylose [boundary] ⇌ Amylose [cytosol]

152. t_Raffinose_Melitose
   Melitose [boundary] ⇌ Melitose [cytosol]

153. t_Isovaleric_acid
   Isovaleric acid [boundary] ⇌ Isovaleric acid [cytosol]

154. t_H2O2
   H2O2 [boundary] ⇌ H2O2 [cytosol]

155. t_Nitric_oxide
   NO [boundary] ⇌ NO [cytosol]

156. NADH dehydrogenase (ubiquinone-8 & 3 protons) (periplasm) (rxn08972), EC 1.6.5.3
   NADH [cytosol] + 4 H+ [cytosol] + Ubiquinone-8 [cytosol] → NAD [cytosol] + Ubiquinol-8 [cytosol] + 3 H+ [extracellularC]

157. NADH:ubiquinone oxidoreductase (rxn06111), EC 1.6.5.3, 1.6.99.3
   QH2 [cytosol] → Q [cytosol] + 2 H+ [extracellularC]

158. NADH dehydrogenase (ubiquinone-8 & 4 protons) (rxn13726), EC 1.6.5.3
   NADH [cytosol] + 5 H+ [cytosol] + Ubiquinone-8 [cytosol] → NAD [cytosol] + Ubiquinol-8 [cytosol] + 4 H+ [extracellularC]

159. NADH dehydrogenase (methylmenaquinone-7 & 4 protons) (rxn13729), EC 1.6.5.3
   NADH [cytosol] + 5 H+ [cytosol] + methylmenaquinone 7 [cytosol] → NAD [cytosol] + methymenaquinol 7 [cytosol] + 4 H+ [extracellularC]

160. NADH dehydrogenase (ubiquinone-8 & 3.5 protons) (rxn10122), EC 1.6.5.3
   NADH [cytosol] + 4.5 H+ [cytosol] + Ubiquinone-8 [cytosol] → NAD [cytosol] + Ubiquinol-8 [cytosol] + 3.5 H+ [extracellularC]

161. t_Sulfite
   Sulfite [boundary] ⇌ Sulfite [cytosol]